Organism: Oryza alta
Source: MapMan bin assignment (PLAZA 5.0)

Adenosine (14):
GWHGAZTO000494, GWHGAZTO008773, GWHGAZTO009188, GWHGAZTO020030, GWHGAZTO022129, GWHGAZTO025007, GWHGAZTO038601, GWHGAZTO040198, GWHGAZTO054347, GWHGAZTO061133, GWHGAZTO061510, GWHGAZTO071693, GWHGAZTO075000, GWHGAZTO087305

N6-methyladenosine reading (22):
GWHGAZTO000587, GWHGAZTO002427, GWHGAZTO004397, GWHGAZTO022208, GWHGAZTO023730, GWHGAZTO026668, GWHGAZTO027871, GWHGAZTO031338, GWHGAZTO032355, GWHGAZTO042231, GWHGAZTO047217, GWHGAZTO049732, GWHGAZTO054827, GWHGAZTO056737, GWHGAZTO073913, GWHGAZTO076567, GWHGAZTO077755, GWHGAZTO081033, GWHGAZTO081419, GWHGAZTO089894, GWHGAZTO093933, GWHGAZTO096308

N6-methyladenosine demethylation (4):
GWHGAZTO034736, GWHGAZTO036837, GWHGAZTO083635, GWHGAZTO085724

N6-methylated AMP degradation (2):
GWHGAZTO045439 GWHGAZTO092917

MapMan bin: RNA processing > RNA modification > mRNA methylation
Identifier: 16.5.8
Parent bin: RNA processing > RNA modification
Child terms with annotated genes: RNA processing > RNA modification > mRNA methylation > adenosine N6-methylation (14); RNA processing > RNA modification > mRNA methylation > N6-methyladenosine methylation reading (22); RNA processing > RNA modification > mRNA methylation > N6-methyladenosine demethylation (4); RNA processing > RNA modification > mRNA methylation > N6-methylated AMP degradation (2)
